Peptidoglycan biosynthesis in Photobacterium galatheae

Class: Cell wall biogenesis. Proteins placed by automatic annotation (unreviewed entries).

Member: D-alanine--D-alanine ligase (EC 6.3.2.4). Genes: ddl (EA58_19815, A0A066RQE2), ddl (EA58_16885, A0A066RRT4)
  2 D-alanine + ATP = D-alanyl-D-alanine + ADP + phosphate + H(+) [RHEA:11224]
Member: UDP-N-acetylmuramate dehydrogenase (EC 1.3.1.98). Genes: murB (EA58_21385, A0A066RQJ9)
  UDP-N-acetyl-alpha-D-muramate + NADP(+) = UDP-N-acetyl-3-O-(1-carboxyvinyl)-alpha-D-glucosamine + NADPH + H(+) [RHEA:12248]
Member: glutamate racemase (EC 5.1.1.3). Genes: murI (EA58_08110, A0A066RXU4)
  L-glutamate = D-glutamate [RHEA:12813]
Member: UDP-N-acetylmuramoyl-L-alanine--D-glutamate ligase (EC 6.3.2.9). Genes: murD (EA58_05065, A0A066RYK3)
  UDP-N-acetyl-alpha-D-muramoyl-L-alanine + D-glutamate + ATP = UDP-N-acetyl-alpha-D-muramoyl-L-alanyl-D-glutamate + ADP + phosphate + H(+) [RHEA:16429]
Member: UDP-N-acetylglucosamine 1-carboxyvinyltransferase (EC 2.5.1.7). Genes: murA (EA58_05185, A0A066RQP7)
  phosphoenolpyruvate + UDP-N-acetyl-alpha-D-glucosamine = UDP-N-acetyl-3-O-(1-carboxyvinyl)-alpha-D-glucosamine + phosphate [RHEA:18681]
Member: UDP-N-acetylmuramate--L-alanine ligase (EC 6.3.2.8). Genes: murC (EA58_05050, A0A066RQX7)
  UDP-N-acetyl-alpha-D-muramate + L-alanine + ATP = UDP-N-acetyl-alpha-D-muramoyl-L-alanine + ADP + phosphate + H(+) [RHEA:23372]
Member: UDP-N-acetylmuramoyl-L-alanyl-D-glutamate--2,6-diaminopimelate ligase (EC 6.3.2.13). Genes: murE (EA58_05080, A0A066RQN3)
  UDP-N-acetyl-alpha-D-muramoyl-L-alanyl-D-glutamate + meso-2,6-diaminopimelate + ATP = UDP-N-acetyl-alpha-D-muramoyl-L-alanyl-gamma-D-glutamyl-meso-2,6-diaminopimelate + ADP + phosphate + H(+) [RHEA:23676]
Member: peptidoglycan glycosyltransferase (EC 2.4.99.28). Genes: EA58_15960 (A0A066RJK3), mrdB (EA58_12765, A0A066RQ56), mrdB (EA58_14725, A0A066RTG9), EA58_04810 (A0A066RUE3), ftsW (EA58_05060, A0A066RUI4)
  [GlcNAc-(1->4)-Mur2Ac(oyl-L-Ala-gamma-D-Glu-L-Lys-D-Ala-D-Ala)](n)-di-trans,octa-cis-undecaprenyl diphosphate + beta-D-GlcNAc-(1->4)-Mur2Ac(oyl-L-Ala-gamma-D-Glu-L-Lys-D-Ala-D-Ala)-di-trans,octa-cis-undecaprenyl diphosphate = [GlcNAc-(1->4)-Mur2Ac(oyl-L-Ala-gamma-D-Glu-L-Lys-D-Ala-D-Ala)](n+1)-di-trans,octa-cis-undecaprenyl diphosphate + di-trans,octa-cis-undecaprenyl diphosphate + H(+) [RHEA:23708]
Member: UDP-N-acetylmuramoyl-tripeptide--D-alanyl-D-alanine ligase (EC 6.3.2.10). Genes: murF (EA58_05075, A0A066RQX9)
  D-alanyl-D-alanine + UDP-N-acetyl-alpha-D-muramoyl-L-alanyl-gamma-D-glutamyl-meso-2,6-diaminopimelate + ATP = UDP-N-acetyl-alpha-D-muramoyl-L-alanyl-gamma-D-glutamyl-meso-2,6-diaminopimeloyl-D-alanyl-D-alanine + ADP + phosphate + H(+) [RHEA:28374]
Member: phospho-N-acetylmuramoyl-pentapeptide-transferase (EC 2.7.8.13). Genes: mraY (EA58_05070, A0A066RZE1)
  UDP-N-acetyl-alpha-D-muramoyl-L-alanyl-gamma-D-glutamyl-meso-2,6-diaminopimeloyl-D-alanyl-D-alanine + di-trans,octa-cis-undecaprenyl phosphate = di-trans,octa-cis-undecaprenyl diphospho-N-acetyl-alpha-D-muramoyl-L-alanyl-D-glutamyl-meso-2,6-diaminopimeloyl-D-alanyl-D-alanine + UMP [RHEA:28386]
Member: undecaprenyldiphospho-muramoylpentapeptide beta-N-acetylglucosaminyltransferase (EC 2.4.1.227). Genes: murG (EA58_05055, A0A066RQM9)
  di-trans,octa-cis-undecaprenyl diphospho-N-acetyl-alpha-D-muramoyl-L-alanyl-D-glutamyl-meso-2,6-diaminopimeloyl-D-alanyl-D-alanine + UDP-N-acetyl-alpha-D-glucosamine = di-trans,octa-cis-undecaprenyl diphospho-[N-acetyl-alpha-D-glucosaminyl-(1->4)]-N-acetyl-alpha-D-muramoyl-L-alanyl-D-glutamyl-meso-2,6-diaminopimeloyl-D-alanyl-D-alanine + UDP + H(+) [RHEA:31227]
Other members. Genes: EA58_14210 (A0A066RKN7), mrdA (EA58_12760, A0A066RLB4), EA58_09755 (A0A066RMW5), murJ (EA58_17325, A0A066RMX3), EA58_12125 (A0A066RQD1), ftsI (EA58_05085, A0A066RUI8), EA58_12775 (A0A066RV22)
